One subsystem of 2769485.3 (emmamglass/ProbioticsAndWomensHealth), a genome-scale metabolic model of Parvimonas parva: 11 reactions and 14 genes.
The model file names no subsystems; reactions are grouped by the subsystem or pathway that their identifiers have in BiGG, VMH, KEGG or MetaCyc, so a group may be only a fragment of its pathway.
Identifiers like leo:AMK43_01260 are KEGG genes, often of other species, which seem to stand in for this genome's matching genes.

- L-Allothreonine ⇌ Glycine + Acetaldehyde in the cytosol. Rxn0-5234.M.Chlamyexp.L-Allo-Threonine (EC 4.1.2.48, 4.1.2.49, 4.1.2.5), encoded by leo:AMK43_01260.
- L-Threonine ⇌ Glycine + Acetaldehyde in the cytosol. Threonine Aldolase (EC 4.1.2.5), encoded by leo:AMK43_01260.
- Glycine + H+ + Lipoylprotein ⇌ S-Aminomethyldihydrolipoylprotein + CO2 in the cytosol. Glycine-Cleavage Complex (Lipoylprotein), Mitochondrial (EC 1.4.4.2), encoded by pmic:NW74_07115 or pmic:NW74_07110.
- Tetrahydrofolate + S-Aminomethyldihydrolipoylprotein ⇌ NH3 + 5-10-Methylenetetrahydrofolate + Dihydrolipolprotein in the cytosol. S-Aminomethyldihydrolipoylprotein:(6S)-Tetrahydrofolate Aminomethyltransferase (Ammonia-Forming) (EC 2.1.2.10), encoded by pmic:NW74_07105.
- L-Serine + Tetrahydrofolate ⇌ H2O + Glycine + 5-10-Methylenetetrahydrofolate in the cytosol. 5,10-Methylenetetrahydrofolate:glycine hydroxymethyltransferase (EC 2.1.2.1), encoded by pmic:NW74_03360 or fnc:HMPREF0946_01282.
- Dihydrolipolprotein + NAD ⇌ Lipoylprotein + NADH + H+ in the cytosol. dihydrolipoylprotein:NAD+ oxidoreductase (EC 1.8.1.4), encoded by pmic:NW74_05165 or pmic:NW74_01935.
- Creatine + H2O → Urea + Sarcosine in the cytosol. Creatine amidinohydrolase (EC 3.5.3.3), encoded by dva:DAD186_08130.
- H2O + O2 + Sarcosine → Formaldehyde + H2O2 + Glycine in the cytosol. SARCOX-RXN (EC 1.5.3.1), encoded by ctc:CTC_02435.
- L-Serine → NH3 + Pyruvate in the cytosol. L-Serine Ammonia-Lyase (EC 4.2.1.13, 4.3.1.17, 4.3.1.19), encoded by pmic:NW74_06590 or pmic:NW74_06585.
- O-Phospho-L-homoserine + H2O → Phosphate + L-Threonine in the cytosol. O-Phospho-L-homoserine phospho-lyase (adding water) (EC 4.2.3.1, 4.2.99.2), encoded by barc:AOA65_0813.
- 4-Phospho-L-aspartate + NADPH + H+ ⇌ L-Aspartate4-semialdehyde + NADP + Phosphate in the cytosol. Aspartate-Semialdehyde Dehydrogenase (EC 1.2.1.11), encoded by kci:CKCE_0405.

Subsystem: Glycine, serine and threonine metabolism